Dimethylallyl diphosphate biosynthesis in Gordonia mangrovi

Class: Isoprenoid biosynthesis. Proteins placed by automatic annotation (unreviewed entries).

Sub-pathway: dimethylallyl diphosphate from (2E)-4-hydroxy-3-methylbutenyl diphosphate
Step 1 of 1: 4-hydroxy-3-methylbut-2-enyl diphosphate reductase (EC 1.17.7.4). Genes: ispH (GIY30_16895, A0A6L7GU75)
  dimethylallyl diphosphate + 2 oxidized [2Fe-2S]-[ferredoxin] + H2O = (2E)-4-hydroxy-3-methylbut-2-enyl diphosphate + 2 reduced [2Fe-2S]-[ferredoxin] + 2 H(+) [RHEA:24825]
  isopentenyl diphosphate + 2 oxidized [2Fe-2S]-[ferredoxin] + H2O = (2E)-4-hydroxy-3-methylbut-2-enyl diphosphate + 2 reduced [2Fe-2S]-[ferredoxin] + 2 H(+) [RHEA:24488]

Sub-pathway: dimethylallyl diphosphate from isopentenyl diphosphate
Step 1 of 1: isopentenyl-diphosphate Delta-isomerase (EC 5.3.3.2). Genes: idi (GIY30_10235, A0A6L7GSU1)
  isopentenyl diphosphate = dimethylallyl diphosphate [RHEA:23284]
